EMBL GEMs Actinotalea ferrariae CF5 4: Purine and Pyrimidine Biosynthesis
Organism: Actinotalea ferrariae CF5 4
22 reactions and 25 genes.
The model file names no subsystems; reactions are grouped by the subsystem or pathway that their identifiers have in BiGG, VMH, KEGG or MetaCyc, so a group may be only a fragment of its pathway.

1. Adenylosuccinate synthase (ADSS), EC 6.3.4.4
   L-Aspartate + GTP + IMP -> N6-(1,2-Dicarboxyethyl)-AMP + GDP + 2 H+ + Phosphate  (cytosol)
   Genes: WP_034226683.1

2. Adenylsuccinate lyase (ADSL1r), EC 4.3.2.2
   N6-(1,2-Dicarboxyethyl)-AMP <-> AMP + Fumarate  (cytosol)
   Genes: WP_081802566.1

3. Adenylosuccinate lyase (ADSL2r), EC 4.3.2.2
   (S)-2-[5-Amino-1-(5-phospho-D-ribosyl)imidazole-4-carboxamido]succinate <-> 5-Amino-1-(5-Phospho-D-ribosyl)imidazole-4-carboxamide + Fumarate  (cytosol)
   Genes: WP_081802566.1

4. Phosphoribosylaminoimidazolecarboxamide formyltransferase (AICART), EC 2.1.2.3
   10-Formyltetrahydrofolate + 5-Amino-1-(5-Phospho-D-ribosyl)imidazole-4-carboxamide <-> 5-Formamido-1-(5-phospho-D-ribosyl)imidazole-4-carboxamide + 5,6,7,8-Tetrahydrofolate  (cytosol)
   Genes: WP_034228166.1

5. IMP cyclohydrolase (IMPC), EC 3.5.4.10
   H2O + IMP <-> 5-Formamido-1-(5-phospho-D-ribosyl)imidazole-4-carboxamide  (cytosol)
   Genes: WP_034228166.1

6. Phosphoribosylglycinamide formyltransferase (GARFT), EC 2.1.2.2
   10-Formyltetrahydrofolate + N1-(5-Phospho-D-ribosyl)glycinamide <-> N2-Formyl-N1-(5-phospho-D-ribosyl)glycinamide + H+ + 5,6,7,8-Tetrahydrofolate  (cytosol)
   Genes: WP_081802731.1

7. Phosphoribosylformylglycinamidine synthase (PRFGS), EC 6.3.5.3
   ATP + N2-Formyl-N1-(5-phospho-D-ribosyl)glycinamide + L-Glutamine + H2O -> ADP + 2-(Formamido)-N1-(5-phospho-D-ribosyl)acetamidine + L-Glutamate + H+ + Phosphate  (cytosol)
   Genes: WP_034225617.1 or (WP_034227270.1 and WP_052022426.1)

8. Phosphoribosylaminoimidazole synthase (PRAIS), EC 6.3.3.1
   ATP + 2-(Formamido)-N1-(5-phospho-D-ribosyl)acetamidine -> ADP + 5-amino-1-(5-phospho-D-ribosyl)imidazole + 2 H+ + Phosphate  (cytosol)
   Genes: WP_034223748.1

9. Phosphoribosylaminoimidazole carboxylase (AIRC2), EC 6.3.4.18
   5-amino-1-(5-phospho-D-ribosyl)imidazole + ATP + Bicarbonate -> 5-phosphoribosyl-5-carboxyaminoimidazole + ADP + H+ + Phosphate  (cytosol)
   Genes: WP_034229406.1

10. Phosphoribosylaminoimidazole carboxylase (mutase rxn) (AIRC3), EC 5.4.99.18
   5-amino-1-(5-phospho-D-ribosyl)imidazole-4-carboxylate <-> 5-phosphoribosyl-5-carboxyaminoimidazole  (cytosol)
   Genes: WP_034229406.1

11. Aspartate carbamoyltransferase (ASPCT), EC 2.1.3.2
   L-Aspartate + Carbamoyl phosphate -> N-Carbamoyl-L-aspartate + H+ + Phosphate  (cytosol)
   Genes: WP_034223382.1

12. Dihydroorotase (DHORTS), EC 3.5.2.3
   (S)-Dihydroorotate + H2O <-> N-Carbamoyl-L-aspartate + H+  (cytosol)
   Genes: WP_034223360.1

13. CTP synthase (glutamine) (CTPS2), EC 6.3.4.2
   ATP + L-Glutamine + H2O + UTP -> ADP + CTP + L-Glutamate + 2 H+ + Phosphate  (cytosol)
   Genes: WP_081802555.1

14. Dihydoorotic acid dehydrogenase (quinone8) (DHORD2)
   (S)-Dihydroorotate + Ubiquinone-8 -> Orotate + Ubiquinol-8  (cytosol)
   Genes: WP_081802274.1

15. Orotate phosphoribosyltransferase (ORPT), EC 2.4.2.10
   Orotidine 5'-phosphate + Diphosphate <-> Orotate + 5-Phospho-alpha-D-ribose 1-diphosphate  (cytosol)
   Genes: WP_081802741.1

16. Glutamine phosphoribosyldiphosphate amidotransferase (GLUPRT), EC 2.4.2.14
   L-Glutamine + H2O + 5-Phospho-alpha-D-ribose 1-diphosphate -> L-Glutamate + Diphosphate + 5-Phospho-beta-D-ribosylamine  (cytosol)
   Genes: WP_034222285.1 or WP_034223697.1

17. Phosphoribosylglycinamide synthase (PRAGSr), EC 6.3.4.13
   ATP + Glycine + 5-Phospho-beta-D-ribosylamine <-> ADP + N1-(5-Phospho-D-ribosyl)glycinamide + H+ + Phosphate  (cytosol)
   Genes: WP_034228476.1

18. Dihydroorotic acid (menaquinone-8) (DHORD5)
   (S)-Dihydroorotate + Menaquinone 8 -> Menaquinol 8 + Orotate  (cytosol)
   Genes: WP_081802274.1

19. IMP dehydrogenase (IMPD), EC 1.1.1.205
   H2O + IMP + NAD+ -> H+ + NADH + Xanthosine 5'-phosphate  (cytosol)
   Genes: WP_034222605.1 or WP_034229842.1 or (WP_034222566.1 and WP_034222605.1 and WP_034226638.1)

20. GMP synthase (GMPS2), EC 6.3.5.2
   ATP + L-Glutamine + H2O + Xanthosine 5'-phosphate -> AMP + L-Glutamate + GMP + 2 H+ + Diphosphate  (cytosol)
   Genes: WP_034224362.1 or WP_034228061.1

21. Orotidine-5'-phosphate decarboxylase (OMPDC), EC 4.1.1.23
   H+ + Orotidine 5'-phosphate -> CO2 + UMP  (cytosol)
   Genes: WP_081802333.1

22. Phosphoribosylaminoimidazolesuccinocarboxamide synthase (PRASCSi), EC 6.3.2.6
   5-amino-1-(5-phospho-D-ribosyl)imidazole-4-carboxylate + L-Aspartate + ATP -> (S)-2-[5-Amino-1-(5-phospho-D-ribosyl)imidazole-4-carboxamido]succinate + ADP + H+ + Phosphate  (cytosol)
   Genes: WP_034228478.1